Pathway: Chronic myeloid leukemia - Capricornis sumatraensis (Sumatran serow)
KEGG pathway csum05220
Organism: Capricornis sumatraensis (Sumatran serow) (Eukaryotes > Animals > Mammals > Artiodactyla)
Derived from the reference map by orthology, which does not show that the pathway is active here.
Class: Human Diseases > Cancer: specific types

Interactions and regulation (reference wiring, genes placed by orthology)
* Key: -> activation, -| inhibition, => induced expression, =| repressed expression, --- binding, -+- dissociation, ..> indirect effect, -/- lost interaction, ... state change.
* ABL1/BCR -> GRB2; STAT5B/138084286 [STAT5A]
* ABL1/BCR -> the complex of CRK/CRKL + CBL; SHC1 group (SHC1, SHC2, SHC3, SHC4) (phosphorylation)
* ABL1/BCR ..> MYC
* the complex of CRK/CRKL + CBL -> PIK3CB group (PIK3CB, PIK3CA, PIK3CD, PIK3R3, PIK3R2, PIK3R1)
* PIK3CB group is linked to AKT3/AKT1/AKT2 via Phosphatidylinositol-3,4,5-trisphosphate
* AKT3/AKT1/AKT2 -> CHUK/IKBKB/IKBKG; MDM2 (phosphorylation)
* AKT3/AKT1/AKT2 -| BAD; CDKN1B (phosphorylation)
* BAD -| BCL2L1/138075465 [BCL2L1]
* CHUK/IKBKB/IKBKG phosphorylates NFKBIA
* MDM2 -| TP53
* GRB2 -> GAB2; SOS2/SOS1
* GAB2 -> PIK3CB group; PTPN11/138090257 [PTPN11]
* SOS2/SOS1 -> HRAS/KRAS/NRAS
* HRAS/KRAS/NRAS -> BRAF/RAF1/ARAF
* BRAF/RAF1/ARAF -> MAP2K1/MAP2K2 (phosphorylation)
* MAP2K1/MAP2K2 -> MAPK3/MAPK1 (phosphorylation)
* STAT5B/138084286 [STAT5A] => BCL2L1/138075465 [BCL2L1]
* NFKB1/RELA -+- NFKBIA
* 138081282 [CDKN2A] -/- MDM2
* TP53 => CDKN1A
* CDKN1A -| the complex of CDK4/CDK6/138081396 [CDK4] + CCND1
* the complex of CDK4/CDK6/138081396 [CDK4] + CCND1 phosphorylates RB1
* 138081282 [CDKN2A] -/- the complex of CDK4/CDK6/138081396 [CDK4] + CCND1
* TP53 -/- CDKN1A; GADD45A/GADD45G/GADD45B; BAX; BAK1; DDB2; POLK
* E2F1/E2F2/E2F3 -+- RB1
* TGFB1/TGFB2/TGFB3 -> the complex of TGFBR2 + TGFBR1
* the complex of TGFBR2 + TGFBR1 -> SMAD3 (phosphorylation)
* SMAD4 --- SMAD3
* MECOM -> the complex of HDAC1/HDAC2 + CTBP2/CTBP1
* MECOM/RUNX1 -> the complex of HDAC1/HDAC2 + CTBP2/CTBP1

Genes
* PIK3CB (138077632): phosphatidylinositol-4,5-bisphosphate 3-kinase catalytic subunit alpha/beta/delta [K00922; EC 2.7.1.153]
* PIK3CA (138078664): phosphatidylinositol-4,5-bisphosphate 3-kinase catalytic subunit alpha/beta/delta [K00922; EC 2.7.1.153]
* PIK3CD (138090579): phosphatidylinositol-4,5-bisphosphate 3-kinase catalytic subunit alpha/beta/delta [K00922; EC 2.7.1.153]
* CDK4 (138077762): cyclin-dependent kinase 4 [K02089; EC 2.7.11.22]
* 138081396: cyclin-dependent kinase 4 [K02089; EC 2.7.11.22]
* CDK6 (138080151): cyclin-dependent kinase 6 [K02091; EC 2.7.11.22]
* BAD (138082916): Bcl-2-antagonist of cell death [K02158]
* BAX (138096329): apoptosis regulator BAX [K02159]
* NFKB1 (138082416): nuclear factor NF-kappa-B p105 subunit [K02580]
* PIK3R3 (138072990): phosphoinositide-3-kinase regulatory subunit alpha/beta/delta [K02649]
* PIK3R2 (138085299): phosphoinositide-3-kinase regulatory subunit alpha/beta/delta [K02649]
* PIK3R1 (138094606): phosphoinositide-3-kinase regulatory subunit alpha/beta/delta [K02649]
* HRAS (138083238): GTPase HRas [K02833]
* SOS2 (138072822): son of sevenless [K03099]
* SOS1 (138073149): son of sevenless [K03099]
* POLK (138074468): DNA polymerase kappa [K03511; EC 2.7.7.7]
* GRB2 (138083143): growth factor receptor-bound protein 2 [K04364]
* BRAF (138080429): B-Raf proto-oncogene serine/threonine-protein kinase [K04365; EC 2.7.11.1]
* RAF1 (138087579): RAF proto-oncogene serine/threonine-protein kinase [K04366; EC 2.7.11.1]
* MAP2K1 (138071502): mitogen-activated protein kinase kinase 1 [K04368; EC 2.7.12.2]
* MAP2K2 (138085478): mitogen-activated protein kinase kinase 2 [K04369; EC 2.7.12.2]
* MAPK3 (138075362): mitogen-activated protein kinase 1/3 [K04371; EC 2.7.11.24]
* MAPK1 (138093481): mitogen-activated protein kinase 1/3 [K04371; EC 2.7.11.24]
* MYC (138088435): Myc proto-oncogene protein [K04377]
* TGFBR2 (138087635): TGF-beta receptor type-2 [K04388; EC 2.7.11.30]
* GADD45A (138072961): growth arrest and DNA-damage-inducible protein [K04402]
* GADD45G (138081121): growth arrest and DNA-damage-inducible protein [K04402]
* GADD45B (138085481): growth arrest and DNA-damage-inducible protein [K04402]
* CRK (138083061): C-crk adapter molecule crk [K04438]
* CRKL (138093678): C-crk adapter molecule crk [K04438]
* TP53 (138083162): tumor protein p53 [K04451]
* AKT3 (138090166): RAC serine/threonine-protein kinase [K04456; EC 2.7.11.1]
* AKT1 (138095368): RAC serine/threonine-protein kinase [K04456; EC 2.7.11.1]
* AKT2 (138095815): RAC serine/threonine-protein kinase [K04456; EC 2.7.11.1]
* MECOM (138083372): [histone H3]-lysine9 N-methyltransferase (ecotropic virus integration site 1 protein) [K04462; EC 2.1.1.367]
* CHUK (138070119): inhibitor of nuclear factor kappa-B kinase subunit alpha [K04467; EC 2.7.11.10]
* CTBP2 (138070283): C-terminal binding protein [K04496; EC 1.1.1.428]
* CTBP1 (138081781): C-terminal binding protein [K04496; EC 1.1.1.428]
* SMAD4 (138097418): mothers against decapentaplegic homolog 4 [K04501]
* CCND1 (138082879): G1/S-specific cyclin-D1 [K04503]
* 138075465: Bcl-2-like 1 (apoptosis regulator Bcl-X) [K04570]
* BCL2L1 (138091252): Bcl-2-like 1 (apoptosis regulator Bcl-X) [K04570]
* TGFBR1 (138081173): TGF-beta receptor type-1 [K04674; EC 2.7.11.30]
* CBL (138092565): E3 ubiquitin-protein ligase CBL [K04707; EC 2.3.2.27]
* NFKBIA (138095131): NF-kappa-B inhibitor alpha [K04734]
* RELA (138083029): transcription factor p65 [K04735]
* HDAC1 (138075432): histone deacetylase 1/2 [K06067; EC 3.5.1.98]
* HDAC2 (138089533): histone deacetylase 1/2 [K06067; EC 3.5.1.98]
* SHC1 (138074137): SHC-transforming protein 1 [K06279]
* RB1 (138088990): retinoblastoma-associated protein [K06618]
* ABL1 (138087388): abelson tyrosine-protein kinase 1 [K06619; EC 2.7.10.2]
* E2F3 (138069709): transcription factor E2F3 [K06620]
* 138081282: cyclin-dependent kinase inhibitor 2A [K06621]
* CDKN1B (138078462): cyclin-dependent kinase inhibitor 1B [K06624]
* CDKN1A (138098057): cyclin-dependent kinase inhibitor 1A [K06625]
* MDM2 (138077631): E3 ubiquitin-protein ligase Mdm2 [K06643; EC 2.3.2.27]
* IKBKB (138077783): inhibitor of nuclear factor kappa-B kinase subunit beta [K07209; EC 2.7.11.10]
* IKBKG (138071406): inhibitor of nuclear factor kappa-B kinase subunit gamma [K07210]
* 138090257: tyrosine-protein phosphatase non-receptor type 11 [K07293; EC 3.1.3.48]
* PTPN11 (138093939): tyrosine-protein phosphatase non-receptor type 11 [K07293; EC 3.1.3.48]
* KRAS (138079170): GTPase KRas [K07827]
* NRAS (138070578): GTPase NRas [K07828]
* GAB2 (138083292): GRB2-associated-binding protein 2 [K08091]
* RUNX1 (138082124): runt-related transcription factor 1 [K08367]
* ARAF (138070918): A-Raf proto-oncogene serine/threonine-protein kinase [K08845; EC 2.7.11.1]
* BCR (138093496): breakpoint cluster region protein [K08878; EC 2.7.11.1]
* E2F2 (138077035): transcription factor E2F2 [K09389]
* DDB2 (138093258): DNA damage-binding protein 2 [K10140]
* 138084286: signal transducer and activator of transcription 5A [K11223]
* STAT5B (138083757): signal transducer and activator of transcription 5B [K11224]
* TGFB1 (138095833): (RefSeq) transforming growth factor beta-1 proprotein isoform X1 [K13375]
* TGFB2 (138090495): transforming growth factor beta-2 [K13376]
* TGFB3 (138072898): transforming growth factor beta-3 [K13377]
* BAK1 (138069441): Bcl-2 homologous antagonist/killer [K14021]
* SHC2 (138085991): SHC-transforming protein 2 [K17447]
* SHC3 (138081300): SHC-transforming protein 3 [K17448]
* SHC4 (138073913): SHC-transforming protein 4 [K17449]
* E2F1 (138091235): transcription factor E2F1 [K17454]
* SMAD3 (138073032): mothers against decapentaplegic homolog 3 [K23605]
